Pathway: Histidine metabolism - Hwangdonia lutea
KEGG pathway hws00340
Organism: Hwangdonia lutea (Prokaryotes > Bacteria > Bacteroidota > Hwangdonia)
The steps and any description are KEGG's general ones. This genome's genes are matched to them by orthology.
Only part of this genome's gene assignments is listed here.
Class: Metabolism > Amino acid metabolism

[Histidine biosynthesis, PRPP => histidine (module M00026, complete in this genome)]
(1) 5-Phospho-alpha-D-ribose 1-diphosphate <=> 1-(5-Phospho-D-ribosyl)-ATP. 1-(5-Phospho-D-ribosyl)-ATP + Diphosphate <=> ATP + 5-Phospho-alpha-D-ribose 1-diphosphate (R01071, EC 2.4.2.17). Catalysed by ATP phosphoribosyltransferase: hisG (RNZ46_15160).
(2) 1-(5-Phospho-D-ribosyl)-ATP => Phosphoribosyl-AMP. 1-(5-Phospho-D-ribosyl)-ATP + H2O <=> Phosphoribosyl-AMP + Diphosphate (R04035, EC 3.6.1.31). Catalysed by phosphoribosyl-AMP cyclohydrolase / phosphoribosyl-ATP pyrophosphohydrolase: hisIE (RNZ46_15120).
(3) Phosphoribosyl-AMP => 5-(5-Phospho-D-ribosylaminoformimino)-1-(5-phosphoribosyl)-imidazole-4-carboxamide. Phosphoribosyl-AMP + H2O <=> 5-(5-Phospho-D-ribosylaminoformimino)-1-(5-phosphoribosyl)-imidazole-4-carboxamide (R04037, EC 3.5.4.19). Catalysed by phosphoribosyl-AMP cyclohydrolase / phosphoribosyl-ATP pyrophosphohydrolase: hisIE.
(4) 5-(5-Phospho-D-ribosylaminoformimino)-1-(5-phosphoribosyl)-imidazole-4-carboxamide <=> N-(5'-Phospho-D-1'-ribulosylformimino)-5-amino-1-(5''-phospho-D-ribosyl)-4-imidazolecarboxamide (R04640, EC 5.3.1.16). Catalysed by phosphoribosylformimino-5-aminoimidazole carboxamide ribotide isomerase: hisA (RNZ46_15130).
(5) N-(5'-Phospho-D-1'-ribulosylformimino)-5-amino-1-(5''-phospho-D-ribosyl)-4-imidazolecarboxamide => D-erythro-1-(Imidazol-4-yl)glycerol 3-phosphate. N-(5'-Phospho-D-1'-ribulosylformimino)-5-amino-1-(5''-phospho-D-ribosyl)-4-imidazolecarboxamide + L-Glutamine <=> D-erythro-1-(Imidazol-4-yl)glycerol 3-phosphate + 1-(5'-Phosphoribosyl)-5-amino-4-imidazolecarboxamide + L-Glutamate (R04558, EC 4.3.2.10). Catalysed by imidazole glycerol-phosphate synthase subunit HisF: hisF (RNZ46_15125); imidazole glycerol-phosphate synthase subunit HisH: hisH (RNZ46_15140).
(6) D-erythro-1-(Imidazol-4-yl)glycerol 3-phosphate => 3-(Imidazol-4-yl)-2-oxopropyl phosphate. D-erythro-1-(Imidazol-4-yl)glycerol 3-phosphate <=> 3-(Imidazol-4-yl)-2-oxopropyl phosphate + H2O (R03457, EC 4.2.1.19). Catalysed by imidazoleglycerol-phosphate dehydratase / histidinol-phosphatase: hisB (RNZ46_15145).
(7) 3-(Imidazol-4-yl)-2-oxopropyl phosphate <=> L-Histidinol phosphate. L-Histidinol phosphate + 2-Oxoglutarate <=> 3-(Imidazol-4-yl)-2-oxopropyl phosphate + L-Glutamate (R03243, EC 2.6.1.9). Catalysed by histidinol-phosphate aminotransferase: hisC (RNZ46_15150).
(8) L-Histidinol phosphate => L-Histidinol. L-Histidinol phosphate + H2O <=> L-Histidinol + Orthophosphate (R03013, EC 3.1.3.15). Catalysed by imidazoleglycerol-phosphate dehydratase / histidinol-phosphatase: hisB.
(9) L-Histidinol => L-Histidinal. L-Histidinol + NAD+ <=> L-Histidinal + NADH + H+ (R03012, EC 1.1.1.23). Catalysed by histidinol dehydrogenase: hisD (RNZ46_15155).
(10) L-Histidinal => L-Histidine. L-Histidinal + H2O + NAD+ <=> L-Histidine + NADH + H+ (R01163, EC 1.1.1.23). Catalysed by histidinol dehydrogenase: hisD.

[Further reactions]
L-Histidine => Urocanate. L-Histidine <=> Urocanate + Ammonia (R01168, EC 4.3.1.3). Catalysed by histidine ammonia-lyase: hutH (RNZ46_02520).
4-Imidazolone-5-propanoate => N-Formimino-L-glutamate. 4-Imidazolone-5-propanoate + H2O <=> N-Formimino-L-glutamate (R02288, EC 3.5.2.7). Catalysed by imidazolonepropionase: hutI (RNZ46_02530).

[Modules complete in this genome]
Histidine biosynthesis, PRPP => histidine (M00026)
Histidine degradation, histidine => N-formiminoglutamate => glutamate (M00045)
